Organism: Theobroma cacao. Proteins placed by automatic annotation (unreviewed entries).

Sub-pathway: alpha-D-mannose 1-phosphate from D-fructose 6-phosphate
Step 1 of 2: mannose-6-phosphate isomerase (EC 5.3.1.8). Genes: TCM_019440 (A0A061EIH3)
  D-mannose 6-phosphate = D-fructose 6-phosphate [RHEA:12356]
Step 2 of 2: phosphomannomutase (EC 5.4.2.8). Genes: TCM_005381 (A0A061DVD2)
  alpha-D-mannose 1-phosphate = D-mannose 6-phosphate [RHEA:11140]

Not placed at a step:
Other members. Genes: TCM_021865 (A0A061ERF1), TCM_042692 (A0A061FL22)

Pathway: GDP-alpha-D-mannose biosynthesis (nucleotide-sugar biosynthesis) in Theobroma cacao.
